Organism: Rhizobium vallis. Proteins placed by automatic annotation (unreviewed entries).

Member: lipid IVA 3-deoxy-D-manno-octulosonic acid transferase (EC 2.4.99.12). Genes: EFQ99_07300 (A0A432PNS1)
  lipid IVA (E. coli) + CMP-3-deoxy-beta-D-manno-octulosonate = alpha-Kdo-(2->6)-lipid IVA (E. coli) + CMP + H(+) [RHEA:28066]

Pathway: LPS core biosynthesis (bacterial outer membrane biogenesis) in Rhizobium vallis.
